# D-Amino acid metabolism - Flavobacterium litorale
KEGG pathway flo00470
Organism: Flavobacterium litorale (Prokaryotes > Bacteria > Bacteroidota > Flavobacterium)
The steps and any description are KEGG's general ones. This genome's genes are matched to them by orthology.
Class: Metabolism > Metabolism of other amino acids

Reactions:
L-Alanine <=> D-Alanine (R00401, EC 5.1.1.1). Catalysed by alanine racemase: alr (K1I41_07375); Alr-MurF fusion protein: K1I41_02420.
D-Alanine => D-Alanyl-D-alanine. ATP + 2 D-Alanine <=> ADP + Orthophosphate + D-Alanyl-D-alanine (R01150, EC 6.3.2.4). Catalysed by D-alanine-D-alanine ligase: K1I41_08140.
D-Glutamate => UDP-N-acetylmuramoyl-L-alanyl-D-glutamate. ATP + UDP-N-acetylmuramoyl-L-alanine + D-Glutamate <=> ADP + Orthophosphate + UDP-N-acetylmuramoyl-L-alanyl-D-glutamate (R02783, EC 6.3.2.9). Catalysed by UDP-N-acetylmuramoylalanine--D-glutamate ligase: murD (K1I41_01385).
L-Glutamate <=> D-Glutamate (R00260, EC 5.1.1.3). Catalysed by glutamate racemase: murI (K1I41_01855).
L-Ornithine <=> D-Ornithine (R00672, EC 5.1.1.12). Catalysed by ornithine racemase: K1I41_00045.
LL-2,6-Diaminoheptanedioate <=> meso-2,6-Diaminoheptanedioate (R02735, EC 5.1.1.7). Catalysed by diaminopimelate epimerase: dapF (K1I41_00535).
meso-2,6-Diaminoheptanedioate => L-Lysine. meso-2,6-Diaminoheptanedioate <=> L-Lysine + CO2 (R00451, EC 4.1.1.20). Catalysed by diaminopimelate decarboxylase: lysA (K1I41_10080).
